A KEGG organism pathway
Organism: Polaribacter batillariae (Prokaryotes > Bacteria > Bacteroidota > Polaribacter)
The steps and any description are KEGG's general ones. This genome's genes are matched to them by orthology.

Reactions:
* 5-Oxopentanoate <=> Glutarate. 5-Oxopentanoate + NAD+ + H2O <=> Glutarate + NADH + H+ (R02401, EC 1.2.1.20). Catalysed by succinate-semialdehyde dehydrogenase / glutarate-semialdehyde dehydrogenase: JL193_00885.
* Glutaryl-CoA => Crotonoyl-CoA. Glutaryl-CoA + Electron-transferring flavoprotein <=> Crotonoyl-CoA + Reduced electron-transferring flavoprotein + CO2 (R02488, EC 1.3.8.6). Catalysed by glutaryl-CoA dehydrogenase: JL193_08465.
* Acetoacetyl-CoA => Acetyl-CoA. 2 Acetyl-CoA <=> CoA + Acetoacetyl-CoA (R00238, EC 2.3.1.9). Catalysed by acetyl-CoA C-acetyltransferase: JL193_04075.
* L-Lysine <=> D-Lysine (R00460, EC 5.1.1.10). Catalysed by amino-acid racemase: JL193_01860.
* L-2-Aminoadipate 6-semialdehyde <=> L-2-Aminoadipate (R13037). Catalysed by L-aminoadipate-semialdehyde dehydrogenase: JL193_10245.
* [Dihydrolipoyllysine-residue succinyltransferase] S-glutaryldihydrolipoyllysine => Glutaryl-CoA. Glutaryl-CoA + Enzyme N6-(dihydrolipoyl)lysine <=> CoA + [Dihydrolipoyllysine-residue succinyltransferase] S-glutaryldihydrolipoyllysine (R02571, EC 2.3.1.61). Catalysed by 2-oxoglutarate dehydrogenase E2 component (dihydrolipoamide succinyltransferase): odhB (JL193_11945), JL193_02705.
* Enzyme N6-(dihydrolipoyl)lysine => Enzyme N6-(lipoyl)lysine. Enzyme N6-(dihydrolipoyl)lysine + NAD+ <=> Enzyme N6-(lipoyl)lysine + NADH + H+ (R07618, EC 1.8.1.4). Catalysed by dihydrolipoyl dehydrogenase: lpdA (JL193_11665), lpdA (JL193_15685).

The pathway described above: Lysine degradation - Polaribacter batillariae
KEGG pathway pbat00310
Class: Metabolism > Amino acid metabolism
